Pathway: Lipoic acid metabolism - Oricola thermophila
KEGG pathway orm00785
Organism: Oricola thermophila (Prokaryotes > Bacteria > Alphaproteobacteria > Oricola)
Genes are placed on KEGG's reference pathway by orthology. The organism may not use every step.
Class: Metabolism > Metabolism of cofactors and vitamins

Pyruvate oxidation, pyruvate => acetyl-CoA (module M00307, complete in this genome):
(1) Pyruvate + Thiamin diphosphate => 2-(alpha-Hydroxyethyl)thiamine diphosphate. Pyruvate + Thiamin diphosphate <=> 2-(alpha-Hydroxyethyl)thiamine diphosphate + CO2 (R00014, EC 1.2.4.1). Catalysed by pyruvate dehydrogenase E1 component subunit alpha: pdhA (HTY61_06825); pyruvate dehydrogenase E1 component subunit beta: HTY61_06820.
(2) 2-(alpha-Hydroxyethyl)thiamine diphosphate + Enzyme N6-(lipoyl)lysine <=> [Dihydrolipoyllysine-residue acetyltransferase] S-acetyldihydrolipoyllysine + Thiamin diphosphate (R03270, EC 1.2.4.1). Catalysed by pyruvate dehydrogenase E1 component subunit alpha: pdhA; pyruvate dehydrogenase E1 component subunit beta: HTY61_06820.
(3) [Dihydrolipoyllysine-residue acetyltransferase] S-acetyldihydrolipoyllysine => Acetyl-CoA + Enzyme N6-(dihydrolipoyl)lysine. Acetyl-CoA + Enzyme N6-(dihydrolipoyl)lysine <=> CoA + [Dihydrolipoyllysine-residue acetyltransferase] S-acetyldihydrolipoyllysine (R02569, EC 2.3.1.12). Catalysed by pyruvate dehydrogenase E2 component (dihydrolipoyllysine-residue acetyltransferase): HTY61_06815.
Alternative to steps 1-3: Pyruvate => Acetyl-CoA. Pyruvate + CoA + NAD+ <=> Acetyl-CoA + CO2 + NADH + H+ (R00209, EC 1.2.1.104). Catalysed by pyruvate dehydrogenase E1 component subunit alpha: pdhA; pyruvate dehydrogenase E1 component subunit beta: HTY61_06820; dihydrolipoyl dehydrogenase: lpdA (HTY61_06800), HTY61_16600; pyruvate dehydrogenase E2 component (dihydrolipoyllysine-residue acetyltransferase): HTY61_06815.
(4) Enzyme N6-(dihydrolipoyl)lysine <=> Enzyme N6-(lipoyl)lysine. Enzyme N6-(dihydrolipoyl)lysine + NAD+ <=> Enzyme N6-(lipoyl)lysine + NADH + H+ (R07618, EC 1.8.1.4). Catalysed by dihydrolipoyl dehydrogenase: lpdA, HTY61_16600.

Lipoic acid biosynthesis, plants and bacteria, octanoyl-ACP => dihydrolipoyl-E2/H (module M00881, complete in this genome):
(1) Octanoyl-[acp] => [Lipoyl-carrier protein E2]-N6-octanoyl-L-lysine. Octanoyl-[acp] + Lipoyl-carrier protein E2 <=> [Lipoyl-carrier protein E2]-N6-octanoyl-L-lysine + Acyl-carrier protein (R12427, EC 2.3.1.181). Catalysed by lipoyl(octanoyl) transferase: lipB (HTY61_04520).
(2) [Lipoyl-carrier protein E2]-N6-octanoyl-L-lysine => Enzyme N6-(dihydrolipoyl)lysine. [Lipoyl-carrier protein E2]-N6-octanoyl-L-lysine + [Fe-S] cluster scaffold protein carrying a [4Fe-4S]2+ cluster + 2 S-Adenosyl-L-methionine + 2 Reduced [2Fe-2S] ferredoxin + 8 H+ <=> Enzyme N6-(dihydrolipoyl)lysine + [Fe-S] cluster scaffold protein + 2 Hydrogen sulfide + 4 Fe2+ + 2 L-Methionine + 2 5'-Deoxyadenosine + 2 Oxidized [2Fe-2S] ferredoxin (R12423, EC 2.8.1.8). Catalysed by lipoyl synthase: lipA (HTY61_06790).
(3) From the substrate of step 1: Octanoyl-[acp] => [Glycine cleavage system H]-N6-octanoyl-L-lysine. Octanoyl-[acp] + Glycine cleavage system H <=> [Glycine cleavage system H]-N6-octanoyl-L-lysine + Acyl-carrier protein (R12428, EC 2.3.1.181). Catalysed by lipoyl(octanoyl) transferase: lipB.
(4) [Glycine cleavage system H]-N6-octanoyl-L-lysine => Dihydrolipoylprotein. [Glycine cleavage system H]-N6-octanoyl-L-lysine + [Fe-S] cluster scaffold protein carrying a [4Fe-4S]2+ cluster + 2 S-Adenosyl-L-methionine + 2 Reduced [2Fe-2S] ferredoxin + 8 H+ <=> Dihydrolipoylprotein + [Fe-S] cluster scaffold protein + 2 Hydrogen sulfide + 4 Fe2+ + 2 L-Methionine + 2 5'-Deoxyadenosine + 2 Oxidized [2Fe-2S] ferredoxin (R12424, EC 2.8.1.8). Catalysed by lipoyl synthase: lipA.

Glycine cleavage system (module M00621, complete in this genome):
(1) Glycine + Lipoylprotein <=> [Protein]-S8-aminomethyldihydrolipoyllysine + CO2 (R03425, EC 1.4.4.2). Catalysed by glycine cleavage system P protein (glycine dehydrogenase): gcvP (HTY61_08555).
(2) [Protein]-S8-aminomethyldihydrolipoyllysine + Tetrahydrofolate <=> Dihydrolipoylprotein + 5,10-Methylenetetrahydrofolate + Ammonia (R04125, EC 2.1.2.10). Catalysed by glycine cleavage system T protein (aminomethyltransferase): gcvT (HTY61_08545).
(3) Dihydrolipoylprotein <=> Lipoylprotein. Dihydrolipoylprotein + NAD+ <=> Lipoylprotein + NADH + H+ (R03815, EC 1.8.1.4). Catalysed by dihydrolipoyl dehydrogenase: lpdA, HTY61_16600.
(4) From the substrate of step 2: Glycine + Tetrahydrofolate => Ammonia + 5,10-Methylenetetrahydrofolate. Glycine + Tetrahydrofolate + NAD+ <=> 5,10-Methylenetetrahydrofolate + Ammonia + CO2 + NADH + H+ (R01221, EC 1.4.1.27). Catalysed by glycine cleavage system P protein (glycine dehydrogenase): gcvP; dihydrolipoyl dehydrogenase: lpdA, HTY61_16600; glycine cleavage system T protein (aminomethyltransferase): gcvT; glycine cleavage system H protein: gcvH (HTY61_08550).

Further reactions:
2-Oxoglutarate + Thiamin diphosphate => 3-Carboxy-1-hydroxypropyl-ThPP. 2-Oxoglutarate + Thiamin diphosphate <=> 3-Carboxy-1-hydroxypropyl-ThPP + CO2 (R00621, EC 1.2.4.2). Catalysed by 2-oxoglutarate dehydrogenase E1 component: HTY61_16590.
3-Carboxy-1-hydroxypropyl-ThPP + Enzyme N6-(lipoyl)lysine <=> [Dihydrolipoyllysine-residue succinyltransferase] S-succinyldihydrolipoyllysine + Thiamin diphosphate (R03316, EC 1.2.4.2). Catalysed by 2-oxoglutarate dehydrogenase E1 component: HTY61_16590.
Links Thiamin diphosphate + 3-Methyl-2-oxobutanoic acid and 2-Methyl-1-hydroxypropyl-ThPP. 3-Methyl-2-oxobutanoic acid + Thiamin diphosphate <=> 2-Methyl-1-hydroxypropyl-ThPP + CO2 (R07599, EC 1.2.4.4). Catalysed by 2-oxoisovalerate dehydrogenase E1 component: HTY61_03275.
Links 2-Methyl-1-hydroxypropyl-ThPP + Enzyme N6-(lipoyl)lysine and Thiamin diphosphate + [Dihydrolipoyllysine-residue (2-methylpropanoyl)transferase] S-(2-methylpropanoyl)dihydrolipoyllysine. 2-Methyl-1-hydroxypropyl-ThPP + Enzyme N6-(lipoyl)lysine <=> [Dihydrolipoyllysine-residue (2-methylpropanoyl)transferase] S-(2-methylpropanoyl)dihydrolipoyllysine + Thiamin diphosphate (R07600, EC 1.2.4.4). Catalysed by 2-oxoisovalerate dehydrogenase E1 component: HTY61_03275.
Links Thiamin diphosphate + 4-Methyl-2-oxopentanoate and 3-Methyl-1-hydroxybutyl-ThPP. 4-Methyl-2-oxopentanoate + Thiamin diphosphate <=> 3-Methyl-1-hydroxybutyl-ThPP + CO2 (R07601, EC 1.2.4.4). Catalysed by 2-oxoisovalerate dehydrogenase E1 component: HTY61_03275.
Links 3-Methyl-1-hydroxybutyl-ThPP + Enzyme N6-(lipoyl)lysine and Thiamin diphosphate + [Dihydrolipoyllysine-residue (2-methylpropanoyl)transferase] S-(3-methylbutanoyl)dihydrolipoyllysine. 3-Methyl-1-hydroxybutyl-ThPP + Enzyme N6-(lipoyl)lysine <=> [Dihydrolipoyllysine-residue (2-methylpropanoyl)transferase] S-(3-methylbutanoyl)dihydrolipoyllysine + Thiamin diphosphate (R07602, EC 1.2.4.4). Catalysed by 2-oxoisovalerate dehydrogenase E1 component: HTY61_03275.
Links Thiamin diphosphate + (S)-3-Methyl-2-oxopentanoic acid and 2-Methyl-1-hydroxybutyl-ThPP. (S)-3-Methyl-2-oxopentanoic acid + Thiamin diphosphate <=> 2-Methyl-1-hydroxybutyl-ThPP + CO2 (R07603, EC 1.2.4.4). Catalysed by 2-oxoisovalerate dehydrogenase E1 component: HTY61_03275.
Links 2-Methyl-1-hydroxybutyl-ThPP + Enzyme N6-(lipoyl)lysine and Thiamin diphosphate + [Dihydrolipoyllysine-residue (2-methylpropanoyl)transferase] S-(2-methylbutanoyl)dihydrolipoyllysine. 2-Methyl-1-hydroxybutyl-ThPP + Enzyme N6-(lipoyl)lysine <=> [Dihydrolipoyllysine-residue (2-methylpropanoyl)transferase] S-(2-methylbutanoyl)dihydrolipoyllysine + Thiamin diphosphate (R07604, EC 1.2.4.4). Catalysed by 2-oxoisovalerate dehydrogenase E1 component: HTY61_03275.
[Dihydrolipoyllysine-residue succinyltransferase] S-glutaryldihydrolipoyllysine => Enzyme N6-(dihydrolipoyl)lysine + Glutaryl-CoA. Glutaryl-CoA + Enzyme N6-(dihydrolipoyl)lysine <=> CoA + [Dihydrolipoyllysine-residue succinyltransferase] S-glutaryldihydrolipoyllysine (R02571, EC 2.3.1.61). Catalysed by 2-oxoglutarate dehydrogenase E2 component (dihydrolipoamide succinyltransferase): odhB (HTY61_16595).
[Dihydrolipoyllysine-residue succinyltransferase] S-succinyldihydrolipoyllysine => Succinyl-CoA + Enzyme N6-(dihydrolipoyl)lysine. Succinyl-CoA + Enzyme N6-(dihydrolipoyl)lysine <=> CoA + [Dihydrolipoyllysine-residue succinyltransferase] S-succinyldihydrolipoyllysine (R02570, EC 2.3.1.61). Catalysed by 2-oxoglutarate dehydrogenase E2 component (dihydrolipoamide succinyltransferase): odhB.

Modules complete in this genome:
Glycine cleavage system (M00621)
Pyruvate oxidation, pyruvate => acetyl-CoA (M00307)
Lipoic acid biosynthesis, plants and bacteria, octanoyl-ACP => dihydrolipoyl-E2/H (M00881)
